One subsystem of KBase model GCF_001439585.2, a genome-scale metabolic model of Aneurinibacillus sp. XH2: 5 reactions and 7 genes.
The model file names no subsystems; reactions are grouped by the subsystem or pathway that their identifiers have in BiGG, VMH, KEGG or MetaCyc, so a group may be only a fragment of its pathway.

- H2O + (R)-S-Lactoylglutathione -> GSH + H+ + D-Lactate in the cytosol. (R)-S-Lactoylglutathione hydrolase (EC 3.1.2.6), encoded by ACH33_RS13760 and ACH33_RS06595.
- H2O + Acetyl-CoA + Glyoxalate -> CoA + H+ + L-Malate in the cytosol. acetyl-CoA:glyoxylate C-acetyltransferase (thioester-hydrolysing, carboxymethyl-forming) (EC 2.3.3.9, 4.1.3.2), encoded by ACH33_RS04715.
- FAD + H+ + L-Malate <-> Oxaloacetate + FADH2 in the cytosol. (S)-Malate:(acceptor) oxidoreductase (EC 1.1.5.4), encoded by ACH33_RS00300.
- NADP + L-Malate -> NADPH + CO2 + Pyruvate in the cytosol. (S)-Malate:NADP+ oxidoreductase(oxaloacetate-decarboxylating) (EC 1.1.1.40), encoded by ACH33_RS14780 and ACH33_RS02630.
- ATP + Phosphate + Pyruvate <-> PPi + AMP + Phosphoenolpyruvate + 2 H+ in the cytosol. ATP:pyruvate,phosphate phosphotransferase (EC 2.7.9.1), encoded by ACH33_RS12100.

Genes: ACH33_RS00300, ACH33_RS12100, ACH33_RS14780, ACH33_RS02630, ACH33_RS13760, ACH33_RS06595, ACH33_RS04715

Subsystem: Pyruvate metabolism